S-adenosyl-L-methionine biosynthesis in Nelumbo nucifera

Class: Amino-acid biosynthesis. Proteins placed by automatic annotation (unreviewed entries).

Sub-pathway: S-adenosyl-L-methionine from L-methionine
Step 1 of 1: methionine adenosyltransferase (EC 2.5.1.6). Genes: LOC104586311 (A0A1U7YRZ7), LOC104604526 (A0A1U8AVF6), LOC104607120 (A0A1U8B579), LOC104611256 (A0A1U8BA12), HUJ06_030032 (A0A822Y3Q8)
  L-methionine + ATP + H2O = S-adenosyl-L-methionine + phosphate + diphosphate [RHEA:21080]
